Tetrahydrofolate interconversion in Pseudomonas baltica

Class: One-carbon metabolism. Proteins placed by automatic annotation (unreviewed entries).

Member: glycine hydroxymethyltransferase (EC 2.1.2.1). Genes: glyA (H7993_15840, A0A7X1G7D0), glyA (H7993_17905, A0A7X1KUY7)
  (6R)-5,10-methylene-5,6,7,8-tetrahydrofolate + glycine + H2O = (6S)-5,6,7,8-tetrahydrofolate + L-serine [RHEA:15481]
Member: methylenetetrahydrofolate reductase (NADH) (EC 1.5.1.54); methylenetetrahydrofolate reductase [NAD(P)H] (EC 1.5.1.20). Genes: metF (H7993_15180, A0A7X1G7S3)
  (6S)-5-methyl-5,6,7,8-tetrahydrofolate + NAD(+) = (6R)-5,10-methylene-5,6,7,8-tetrahydrofolate + NADH + H(+) [RHEA:19821]
Member: methenyltetrahydrofolate cyclohydrolase (EC 3.5.4.9); methylenetetrahydrofolate dehydrogenase (NADP(+)) (EC 1.5.1.5). Genes: folD (H7993_11605, A0A7X1G6E2)
  (6R)-5,10-methenyltetrahydrofolate + H2O = (6R)-10-formyltetrahydrofolate + H(+) [RHEA:23700]
  (6R)-5,10-methylene-5,6,7,8-tetrahydrofolate + NADP(+) = (6R)-5,10-methenyltetrahydrofolate + NADPH [RHEA:22812]
